Cellular respiration > oxidative phosphorylation > ATP synthase complex > membrane MF0 subcomplex > subunit f
Lotus japonicus, MapMan bin assignment (MapMan store resource 543)

Identifier: 2.4.6.1.6
Parent bin: Cellular respiration > oxidative phosphorylation > ATP synthase complex > membrane MF0 subcomplex

Genes assigned to this bin (1):
- lotjagi6g1v0235600_lc
